One subsystem of EMBL GEMs Planktothrix serta PCC 8927, a genome-scale metabolic model of Planktothrix serta PCC 8927: 3 reactions.
The model file names no subsystems; reactions are grouped by the subsystem or pathway that their identifiers have in BiGG, VMH, KEGG or MetaCyc, so a group may be only a fragment of its pathway.

1. Betaine-aldehyde dehydrogenase, EC 1.2.1.8
   Betaine aldehyde + H2O + NAD+ => Glycine betaine + 2 H+ + NADH  (cytosol)

2. Betaine-homocysteine S-methyltransferase, EC 2.1.1.5
   Glycine betaine + L-Homocysteine => L-Methionine + N,N-Dimethylglycine  (cytosol)

3. DMGDH
   FAD + H2O + N,N-Dimethylglycine <=> FADH2 + Formaldehyde + Sarcosine  (cytosol)

Subsystem: Glycine, serine and threonine metabolism